Organism: Glycine max
Source: MapMan bin assignment (MapMan store resource 533)

Genes assigned to this bin (2):
- LOC100500209 (YGGT domain-containing protein)
- LOC100819562 (ylmG homolog protein 1-2, chloroplastic)

MapMan bin: Cell division > plastid division > plastid separation > plastid-nucleoid partitioning factor (YLMG1)
Identifier: 13.5.4.3
Parent bin: Cell division > plastid division > plastid separation
